Vesicle trafficking > post-Golgi trafficking > vesicle tethering > RAB5-RAB7-dependent pathway > small GTPase (RAB5)
Triticum turgidum, MapMan bin assignment (PLAZA 5.0)

Identifier: 22.3.4.5.1
Parent bin: Vesicle trafficking > post-Golgi trafficking > vesicle tethering > RAB5-RAB7-dependent pathway

Genes assigned to this bin (6):
TRITD1Av1G085470, TRITD1Bv1G086740, TRITD4Av1G201110, TRITD4Bv1G160170, TRITD5Av1G006430, TRITD7Bv1G187700
